One subsystem of EMBL GEMs Pseudonocardia autotrophica DSM 535, a genome-scale metabolic model of Pseudonocardia autotrophica DSM 535: 8 reactions and 10 genes.
The model file names no subsystems; reactions are grouped by the subsystem or pathway that their identifiers have in BiGG, VMH, KEGG or MetaCyc, so a group may be only a fragment of its pathway.

1. Allantoinase, EC 3.5.2.5
   Allantoin + H2O => Allantoate + H+  (cytosol)
   Genes: WP_085914223.1 or WP_085915931.1

2. Carbamate kinase, EC 2.7.2.2
   ATP + CO2 + Ammonium <=> ADP + Carbamoyl phosphate + 2 H+  (cytosol)
   Genes: WP_085910978.1 or WP_085911883.1

3. Cyanate aminohydrolase, EC 4.2.1.104
   Cyanate + 3 H+ + Bicarbonate => 2 CO2 + Ammonium  (cytosol)
   Genes: WP_085916292.1

4. GLYCL 2, EC 2.1.2.10
   CO2 + 5,10-Methylenetetrahydrofolate + NADH + Ammonium => Glycine + NAD+ + 5,6,7,8-Tetrahydrofolate  (cytosol)
   Genes: WP_085914043.1

5. Carboxylic acid dissociation
   CO2 + H2O <=> Carbonic acid  (cytosol)
   Genes: WP_085913098.1 or WP_085916817.1

6. Nitric oxide dioxygenase, EC 1.14.12.17
   NADH + 2 Nitric oxide + 2 O2 => H+ + NAD+ + 2 Nitrate  (cytosol)
   Genes: WP_085911070.1 or WP_085911878.1

7. Nitric oxide dioxygenase, EC 1.14.12.17
   NADPH + 2 Nitric oxide + 2 O2 => H+ + NADP+ + 2 Nitrate  (cytosol)
   Genes: WP_085911070.1 or WP_085911878.1

8. Ureidoglycolate hydrolase, EC 3.5.3.19
   2 H+ + H2O + (-)-Ureidoglycolate => CO2 + Glyoxylate + 2 Ammonium  (cytosol)

Genes: WP_085914223.1, WP_085915931.1, WP_085910978.1, WP_085911883.1, WP_085916292.1, WP_085914043.1, WP_085913098.1, WP_085916817.1, WP_085911070.1, WP_085911878.1

Subsystem: Nitrogen metabolism